EMBL GEMs Amycolatopsis methanolica 239: Polyprenyl Metabolism
Organism: Amycolatopsis methanolica 239
5 reactions and 2 genes.
The model file names no subsystems; reactions are grouped by the subsystem or pathway that their identifiers have in BiGG, VMH, KEGG or MetaCyc, so a group may be only a fragment of its pathway.

1. DCPDPS
   Farnesyl diphosphate + 7 Isopentenyl diphosphate → 7 Diphosphate + (E,E,E,E,E,E,E,Z,Z) Decaprenyl diphosphate  (cytosol)

2. UDPDPS2
   Isopentenyl diphosphate + (E,E,E,E,E,E,E,Z,Z) Decaprenyl diphosphate → Diphosphate + Undecaprenyl diphosphate  (cytosol)
   Genes: WP_017981239.1

3. Decaprenyl synthase, EC 2.5.1.91
   Farnesyl diphosphate + 7 Isopentenyl diphosphate → 7 Diphosphate + All trans Decaprenyl diphosphate  (cytosol)

4. Undecaprenyl-diphosphate synthase
   Isopentenyl diphosphate + All trans Decaprenyl diphosphate → Diphosphate + Undecaprenyl diphosphate  (cytosol)
   Genes: WP_017981239.1

5. 2C-methyl-D-erythritol 2,4 cyclodiphosphate dehydratase
   2-C-methyl-D-erythritol 2,4-cyclodiphosphate + H+ → 1-hydroxy-2-methyl-2-(E)-butenyl 4-diphosphate + H2O  (cytosol)
   Genes: WP_026153926.1